Pathway: Cationic antimicrobial peptide (CAMP) resistance - Mesorhizobium erdmanii
KEGG pathway merd01503
Organism: Mesorhizobium erdmanii (Prokaryotes > Bacteria > Alphaproteobacteria > Mesorhizobium)
Projected from a reference pathway through KEGG orthologs, so not all of it need apply to this organism.
Class: Human Diseases > Drug resistance: antimicrobial

[Interactions and regulation (reference wiring, genes placed by orthology)]
* EB233_07495 [acrA]/EB233_14350 [acrA] binds EB233_07490 [acrB]/EB233_14355 [acrB].
* The complex of EB233_07495 [acrA]/EB233_14350 [acrA] + EB233_07490 [acrB]/EB233_14355 [acrB] binds EB233_17860 [tolC]/EB233_08430 [tolC].
* EB233_19380 [lpxA] activates KDO2-lipid A.

[Genes]
* EB233_20775: N-acetylmuramoyl-L-alanine amidase [K01448; EC 3.5.1.28]
* EB233_24285: Do family serine endopeptidase [K04771; EC 3.4.21.107]
* EB233_02240: DegQ family serine endoprotease [K04771; EC 3.4.21.107]
* EB233_14310: hypothetical protein [K04771; EC 3.4.21.107]
* EB233_16470: DegQ family serine endoprotease [K04771; EC 3.4.21.107]
* EB233_07495: efflux RND transporter periplasmic adaptor subunit [K03585]
* EB233_14350: efflux RND transporter periplasmic adaptor subunit [K03585]
* EB233_07490: efflux RND transporter permease subunit [K18138]
* EB233_14355: efflux RND transporter permease subunit [K18138]
* EB233_17860: transporter [K12340]
* EB233_08430: TolC family protein [K12340]
* EB233_19380: acyl-ACP--UDP-N-acetylglucosamine O-acyltransferase [K00677; EC 2.3.1.129]
